Lipoprotein biosynthesis (diacylglyceryl transfer) in Aequorivita soesokkakensis

Class: Protein modification. Proteins placed by automatic annotation (unreviewed entries).

Member: phosphatidylglycerol--prolipoprotein diacylglyceryl transferase (EC 2.5.1.145). Genes: lgt (A7A78_03795, A0A1A9LFX4)
  L-cysteinyl-[prolipoprotein] + a 1,2-diacyl-sn-glycero-3-phospho-(1'-sn-glycerol) = an S-1,2-diacyl-sn-glyceryl-L-cysteinyl-[prolipoprotein] + sn-glycerol 1-phosphate + H(+) [RHEA:56712]
